L-valine biosynthesis in Paraburkholderia lycopersici

Class: Amino-acid biosynthesis. Proteins placed by automatic annotation (unreviewed entries).

Sub-pathway: L-valine from pyruvate
Step 1 of 4: acetolactate synthase (EC 2.2.1.6). Genes: SAMN05421548_11449 (A0A1G6RW76), SAMN05421548_11448 (A0A1G6RXX0)
  2 pyruvate + H(+) = (2S)-2-acetolactate + CO2 [RHEA:25249]
Step 2 of 4: ketol-acid reductoisomerase (NADP(+)) (EC 1.1.1.86); ketol-acid reductoisomerase [NAD(P)(+)] (EC 1.1.1.383). Genes: ilvC (SAMN05421548_11447, A0A1G6RXT0)
  (2R)-2,3-dihydroxy-3-methylbutanoate + NADP(+) = (2S)-2-acetolactate + NADPH + H(+) [RHEA:22068]
  (2R,3R)-2,3-dihydroxy-3-methylpentanoate + NADP(+) = (S)-2-ethyl-2-hydroxy-3-oxobutanoate + NADPH + H(+) [RHEA:13493]
Step 3 of 4: dihydroxy-acid dehydratase (EC 4.2.1.9). Genes: ilvD (SAMN05421548_109112, A0A1G6NPY5), ilvD (SAMN05421548_12850, A0A1G6YPJ2)
  (2R)-2,3-dihydroxy-3-methylbutanoate = 3-methyl-2-oxobutanoate + H2O [RHEA:24809]
  (2R,3R)-2,3-dihydroxy-3-methylpentanoate = (S)-3-methyl-2-oxopentanoate + H2O [RHEA:27694]
Step 4 of 4: branched-chain-amino-acid transaminase (EC 2.6.1.42). Genes: ilvE (SAMN05421548_105243, A0A1G6KIU9)
  L-leucine + 2-oxoglutarate = 4-methyl-2-oxopentanoate + L-glutamate [RHEA:18321]
  L-valine + 2-oxoglutarate = 3-methyl-2-oxobutanoate + L-glutamate [RHEA:24813]
  L-isoleucine + 2-oxoglutarate = (S)-3-methyl-2-oxopentanoate + L-glutamate [RHEA:24801]
